Thiamine diphosphate biosynthesis in Methylophaga thiooxydans DMS010

Class: Cofactor biosynthesis. Proteins placed by automatic annotation (unreviewed entries).

Sub-pathway: thiamine phosphate from 4-amino-2-methyl-5-diphosphomethylpyrimidine and 4-methyl-5-(2-phosphoethyl)-thiazole
Step 1 of 1: thiamine phosphate synthase (EC 2.5.1.3). Genes: thiE (MDMS009_2833, C0N961)
  2-[(2R,5Z)-2-carboxy-4-methylthiazol-5(2H)-ylidene]ethyl phosphate + 4-amino-2-methyl-5-(diphosphooxymethyl)pyrimidine + 2 H(+) = thiamine phosphate + CO2 + diphosphate [RHEA:47844]
  2-(2-carboxy-4-methylthiazol-5-yl)ethyl phosphate + 4-amino-2-methyl-5-(diphosphooxymethyl)pyrimidine + 2 H(+) = thiamine phosphate + CO2 + diphosphate [RHEA:47848]
  4-methyl-5-(2-phosphooxyethyl)-thiazole + 4-amino-2-methyl-5-(diphosphooxymethyl)pyrimidine + H(+) = thiamine phosphate + diphosphate [RHEA:22328]

Sub-pathway: thiamine diphosphate from thiamine phosphate
Step 1 of 1: thiamine-phosphate kinase (EC 2.7.4.16). Genes: thiL (MDMS009_2423, C0N8C9)
  thiamine phosphate + ATP = thiamine diphosphate + ADP [RHEA:15913]

Not placed at a step:
Member: phosphomethylpyrimidine synthase (EC 4.1.99.17). Genes: thiC (MDMS009_2702, C0N957)
  5-amino-1-(5-phospho-beta-D-ribosyl)imidazole + S-adenosyl-L-methionine = 4-amino-2-methyl-5-(phosphooxymethyl)pyrimidine + CO + 5'-deoxyadenosine + formate + L-methionine + 3 H(+) [RHEA:24840]
Member: thiazole synthase (EC 2.8.1.10). Genes: thiG (MDMS009_2917, C0N960)
  [ThiS sulfur-carrier protein]-C-terminal-Gly-aminoethanethioate + 2-iminoacetate + 1-deoxy-D-xylulose 5-phosphate = [ThiS sulfur-carrier protein]-C-terminal Gly-Gly + 2-[(2R,5Z)-2-carboxy-4-methylthiazol-5(2H)-ylidene]ethyl phosphate + 2 H2O + H(+) [RHEA:26297]
